Path2Models BMID000000140496: Glucosinolate biosynthesis
Organism: Ciona intestinalis
3 reactions and 1 gene.
The model assigns no subsystems; reactions are grouped by the KEGG pathway of their KEGG reaction, so a group may be only a fragment of its pathway. Arrows are two-way because the pipeline did not curate directions.

1. L-Valine:2-oxoglutarate aminotransferase, EC 2.6.1.42, 2.6.1.6
   3-methyl-2-oxobutanoate + L-glutamate ⇌ L-valine zwitterion + 2-oxoglutarate  (intracellular)
   Genes: LOC100183647

2. L-Isoleucine:2-oxoglutarate aminotransferase, EC 2.6.1.42, 2.6.1.67
   2-oxoglutarate + L-isoleucine zwitterion ⇌ (S)-3-methyl-2-oxovalerate + L-glutamate  (intracellular)
   Genes: LOC100183647

3. L-Leucine:2-oxoglutarate aminotransferase, EC 2.6.1.42, 2.6.1.6, 2.6.1.67
   4-methyl-2-oxopentanoate + L-glutamate ⇌ L-leucine zwitterion + 2-oxoglutarate  (intracellular)
   Genes: LOC100183647